# Starch and sucrose metabolism - Allocoprobacillus halotolerans
KEGG pathway ahq00500
Organism: Allocoprobacillus halotolerans (Prokaryotes > Bacteria > other Bacillota > Allocoprobacillus)
Derived from the reference map by orthology, which does not show that the pathway is active here.
Class: Metabolism > Carbohydrate metabolism

[Glycogen biosynthesis, glucose-1P => glycogen/starch (module M00854, complete in this genome)]
1) D-Glucose 1-phosphate => UDP-glucose. Reaction R00289. No gene is listed for this step.
2) UDP-glucose => Amylose. Reaction R00292. No gene is listed for this step.
3) From the substrate of step 1: D-Glucose 1-phosphate => ADP-glucose. ATP + D-Glucose 1-phosphate <=> Diphosphate + ADP-glucose (R00948, EC 2.7.7.27). Catalysed by glucose-1-phosphate adenylyltransferase: glgD (NMU03_09275).
4) ADP-glucose => Amylose. ADP-glucose + Amylose <=> ADP + Amylose (R02421, EC 2.4.1.21). Catalysed by starch synthase: glgA (NMU03_09280).
5) Amylose <=> Starch (R02110, EC 2.4.1.18). Catalysed by 1,4-alpha-glucan branching enzyme: glgB (NMU03_04025).

[Glycogen degradation, glycogen => glucose-6P (module M00855, complete in this genome)]
1) Starch => D-Glucose 1-phosphate. Starch + Orthophosphate <=> Amylose + D-Glucose 1-phosphate (R02111, EC 2.4.1.1). Catalysed by glycogen phosphorylase: NMU03_04020; 4-alpha-glucanotransferase: malQ (NMU03_13330); pullulanase: NMU03_03990.
2) D-Glucose 1-phosphate <=> D-Glucose 6-phosphate (R08639, EC 5.4.2.2). Catalysed by phosphoglucomutase: NMU03_04685.

[Further reactions]
* D-Glucose 6-phosphate <=> D-Fructose 6-phosphate (R00771, EC 5.3.1.9). Catalysed by glucose-6-phosphate isomerase: NMU03_12100; glucose-6-phosphate isomerase, archaeal: NMU03_02855, NMU03_02860.
* alpha,alpha-Trehalose => alpha,alpha'-Trehalose 6-phosphate. alpha,alpha-Trehalose + Protein N(pi)-phospho-L-histidine <=> alpha,alpha'-Trehalose 6-phosphate + Protein histidine (R02780, EC 2.7.1.201). Catalysed by sugar PTS system EIIA component: NMU03_05895.
* Cellobiose => 6-Phospho-beta-D-glucosyl-(1,4)-D-glucose. Protein N(pi)-phospho-L-histidine + Cellobiose <=> Protein histidine + 6-Phospho-beta-D-glucosyl-(1,4)-D-glucose (R11172, EC 2.7.1.205). Catalysed by cellobiose PTS system EIIA component: NMU03_04340, NMU03_09405; cellobiose PTS system EIIB component: NMU03_04335, NMU03_04400, NMU03_06145, NMU03_07320, NMU03_07675, NMU03_08120, NMU03_09090, NMU03_12495, NMU03_14310, NMU03_14660, NMU03_16085, NMU03_16825, NMU03_02060, NMU03_03105; cellobiose PTS system EIIC component: NMU03_03820, NMU03_04330, NMU03_04425, NMU03_05085, NMU03_05160, NMU03_05645, NMU03_05685, NMU03_06385, NMU03_06790, NMU03_07205, NMU03_07965, NMU03_08010, NMU03_08540, NMU03_09700, NMU03_12465, NMU03_16130, NMU03_02140, NMU03_02180, NMU03_02740, NMU03_02770, NMU03_02865, NMU03_03020.
* 6-Phospho-beta-D-glucosyl-(1,4)-D-glucose => D-Glucose 6-phosphate + D-Glucose. 6-Phospho-beta-D-glucosyl-(1,4)-D-glucose + H2O <=> D-Glucose + D-Glucose 6-phosphate (R00839, EC 3.2.1.86). Catalysed by 6-phospho-beta-glucosidase: NMU03_05635, NMU03_07985, NMU03_02800; 6-phospho-beta-glucosidase: ascB (NMU03_04375), NMU03_04530, NMU03_04565, NMU03_05070, NMU03_05325, NMU03_05690, NMU03_05715, NMU03_05905, NMU03_06375, NMU03_08015, NMU03_08385, NMU03_09085, NMU03_09715, NMU03_09775, NMU03_11755, NMU03_13430, NMU03_13435, NMU03_02105, NMU03_02165, NMU03_02840, NMU03_02890, NMU03_02895, NMU03_03015.
* Starch <=> Dextrin + Maltose (R02112, EC 3.2.1.1). Catalysed by alpha-amylase: NMU03_15815.
* Maltose => D-Glucose. Maltose + H2O <=> 2 D-Glucose (R00028, EC 3.2.1.20). Catalysed by alpha-glucosidase: NMU03_05560.
* Maltose => Maltose 6'-phosphate. Protein N(pi)-phospho-L-histidine + Maltose <=> Protein histidine + Maltose 6'-phosphate (R04111, EC 2.7.1.208). Catalysed by sugar PTS system EIIA component: NMU03_05895.
* Maltose => D-Glucose + Amylose. Amylose + n D-Glucose <=> n Maltose (R05196, EC 2.4.1.25). Catalysed by 4-alpha-glucanotransferase: malQ.
* Maltodextrin => Maltose. Maltodextrin + H2O <=> Maltose (R11262, EC 3.2.1.1). Catalysed by alpha-amylase: NMU03_15815.
* Sucrose => D-Glucose + D-Fructose. Sucrose + H2O <=> D-Fructose + D-Glucose (R00801, EC 3.2.1.20, 3.2.1.26). Catalysed by alpha-glucosidase: NMU03_05560; beta-fructofuranosidase: NMU03_04245, NMU03_07500.
* D-Fructose => D-Fructose 6-phosphate. ATP + D-Fructose <=> ADP + D-Fructose 6-phosphate (R00760, EC 2.7.1.4). Catalysed by fructokinase: NMU03_03095.
* Sucrose => Sucrose 6-phosphate. Sucrose + Protein N(pi)-phospho-L-histidine <=> Sucrose 6-phosphate + Protein histidine (R00811, EC 2.7.1.211). Catalysed by sucrose PTS system EIIBCA or EIIBC component: NMU03_04250.
* Sucrose 6-phosphate => D-Fructose + D-Glucose 6-phosphate. Sucrose 6-phosphate + H2O <=> D-Fructose + D-Glucose 6-phosphate (R03921, EC 3.2.1.26). Catalysed by beta-fructofuranosidase: NMU03_04245, NMU03_07500.

[Modules complete in this genome]
* Glycogen degradation, glycogen => glucose-6P (M00855)
* Glycogen biosynthesis, glucose-1P => glycogen/starch (M00854)
